Virion - Human immunodeficiency virus - Tachysurus fulvidraco (yellow catfish)
KEGG pathway tfd03260
Organism: Tachysurus fulvidraco (yellow catfish) (Eukaryotes > Animals > Fishes > Siluriformes)
Genes are placed on KEGG's reference pathway by orthology. The organism may not use every step.
Class: Genetic Information Processing > Information processing in viruses

Genes:
- 113662727: C-C chemokine receptor type 5-like [K04180]
- 113662730: C-C chemokine receptor type 5-like [K04180]
- 113662732: C-C chemokine receptor type 5-like isoform X1 [K04180]
- 113662733: C-C chemokine receptor type 5-like [K04180]
- 113662734: C-C chemokine receptor type 5-like [K04180]
- 113662755: C-C chemokine receptor type 1-like [K04180]
- 113663702: C-C chemokine receptor type 5-like isoform X1 [K04180]
- 113663703: C-C chemokine receptor type 5-like isoform X1 [K04180]
- 113663704: C-C chemokine receptor type 5-like [K04180]
- 113663705: C-C chemokine receptor type 4-like [K04180]
- 113663723: C-C chemokine receptor type 5-like [K04180]
- 113663724: C-C chemokine receptor type 5-like [K04180]
- cxcr4b (113653167): C-X-C chemokine receptor type 4b [K04189]
- cxcr4a (113663578): C-X-C chemokine receptor type 4a [K04189]
- cd4-1 (113643587): CD4-1 molecule isoform X1 [K06454]
